Glycine biosynthesis in Imtechella halotolerans K1

Class: Amino-acid biosynthesis. Proteins placed by automatic annotation (unreviewed entries).

Sub-pathway: glycine from L-serine
Step 1 of 1: glycine hydroxymethyltransferase (EC 2.1.2.1). Genes: glyA (W5A_11414, I0W8L8)
  (6R)-5,10-methylene-5,6,7,8-tetrahydrofolate + glycine + H2O = (6S)-5,6,7,8-tetrahydrofolate + L-serine [RHEA:15481]
